methylglyoxal degradation IX

Organism: Kalanchoe laxiflora
Source: KlaxifloraCyc enzyme list, placed on PMN pathways by enzyme name (computationally predicted pathway/genome database)

Identifier: PWY-8458
Pathway class: Methylglyoxal Detoxification
Linked pathways: methylglyoxal -> L-threonine degradation III (to methylglyoxal)
Evidence in the reference record: experimental

Reactions in order:
1. (R)-lactate + H+ => methylglyoxal + H2O (EC 4.2.1.130; GLYOXIII-RXN)
   enzyme: glyoxalase, encoded by Kalax.0298s0018, Kalax.0084s0105, Kalax.0250s0045, Kalax.0153s0035, Kalax.0003s0003, Kalax.0042s0106, Kalax.0205s0034, Kalax.0530s0014

Genes (8): Kalax.0298s0018, Kalax.0084s0105, Kalax.0250s0045, Kalax.0153s0035, Kalax.0003s0003, Kalax.0042s0106, Kalax.0205s0034, Kalax.0530s0014
